Type II secretion/Type IV pili in Labrenzia CP4

Genome GCF_001579905.1 (Alphaproteobacteria); 1 of 27 orthologous groups present.

- PilF, Type IV pilus assembly pilotin PilF, contains TPR repeats (COG3063): ACP90_RS09345 (WP_082809711.1, 188 aa), ACP90_RS11885 (WP_062488463.1, 560 aa)
Not found in this genome: EpsS (COG6003), FimT (COG4970), GspC (COG3031), GspD (COG1450), GspE (COG2804), GspF (COG1459), GspL (COG4972), GspM (COG3166), GspN (COG6001), GspO (COG1989), GspO (COG2165), GspS (COG6002), ComE (COG4796), PulJ (COG4795), PilO (COG3167), FimV (COG3170), PilA (COG4969), PilE (COG4968), PilJ (COG6004), PilT (COG2805), PilV (COG4967), PilW (COG4966), PilX (COG4726), PilY1 (COG3419), PilX2 (COG6006), PilY2 (COG6005)
